Organism: Malus domestica
Source: MapMan bin assignment (PLAZA 5.0)

Genes assigned to this bin (2):
- MD00G1159400
- MD00G1204700

MapMan bin: Protein modification > targeting peptide maturation > plastid > stromal processing peptidase (SPP)
Identifier: 18.11.3.5
Parent bin: Protein modification > targeting peptide maturation > plastid
